A KEGG organism pathway
Organism: Diaphorobacter ruginosibacter (Prokaryotes > Bacteria > Betaproteobacteria > Diaphorobacter)
Derived from the reference map by orthology, which does not show that the pathway is active here.
Only part of this genome's gene assignments is listed here.

[Reaction sequence 1 (genes listed for only part of it)]
Step 1: Malonyl-[acyl-carrier protein] => Malonyl-[acp] methyl ester. Reaction R09543.
Step 2: Malonyl-[acp] methyl ester => 3-Ketoglutaryl-[acp] methyl ester. Malonyl-[acp] methyl ester + Malonyl-[acyl-carrier protein] <=> 3-Ketoglutaryl-[acp] methyl ester + CO2 + Acyl-carrier protein (R10115, EC 2.3.1.179, 2.3.1.41). Catalysed by 3-oxoacyl-[acyl-carrier-protein] synthase I: fabB (H9K76_02715); 3-oxoacyl-[acyl-carrier-protein] synthase II: fabF (H9K76_09585), fabF (H9K76_17490).
Step 3: 3-Ketoglutaryl-[acp] methyl ester => 3-Hydroxyglutaryl-[acp] methyl ester. 3-Ketoglutaryl-[acp] methyl ester + NADPH + H+ <=> 3-Hydroxyglutaryl-[acp] methyl ester + NADP+ (R10116, EC 1.1.1.100). Catalysed by 3-oxoacyl-[acyl-carrier protein] reductase: H9K76_01400, H9K76_12540, fabG (H9K76_17500), H9K76_17730, H9K76_19000.
Step 4: 3-Hydroxyglutaryl-[acp] methyl ester => Enoylglutaryl-[acp] methyl ester. 3-Hydroxyglutaryl-[acp] methyl ester <=> Enoylglutaryl-[acp] methyl ester + H2O (R10117, EC 4.2.1.59). Catalysed by 3-hydroxyacyl-[acyl-carrier-protein] dehydratase: fabZ (H9K76_15210).
Step 5: Enoylglutaryl-[acp] methyl ester => Glutaryl-[acp] methyl ester. Enoylglutaryl-[acp] methyl ester + NADPH + H+ <=> Glutaryl-[acp] methyl ester + NADP+ (R10118, EC 1.3.1.10). Catalysed by enoyl-[acyl-carrier protein] reductase I: fabI (H9K76_10345).
Step 6: Glutaryl-[acp] methyl ester => 3-Ketopimeloyl-[acp] methyl ester. Glutaryl-[acp] methyl ester + Malonyl-[acyl-carrier protein] <=> 3-Ketopimeloyl-[acp] methyl ester + CO2 + Acyl-carrier protein (R10119, EC 2.3.1.179, 2.3.1.41). Catalysed by 3-oxoacyl-[acyl-carrier-protein] synthase I: fabB; 3-oxoacyl-[acyl-carrier-protein] synthase II: fabF.
Step 7: 3-Ketopimeloyl-[acp] methyl ester => 3-Hydroxypimeloyl-[acp] methyl ester. 3-Ketopimeloyl-[acp] methyl ester + NADPH + H+ <=> 3-Hydroxypimeloyl-[acp] methyl ester + NADP+ (R10120, EC 1.1.1.100). Catalysed by 3-oxoacyl-[acyl-carrier protein] reductase: H9K76_01400, H9K76_12540, fabG, H9K76_17730, H9K76_19000.
Step 8: 3-Hydroxypimeloyl-[acp] methyl ester => Enoylpimeloyl-[acp] methyl ester. 3-Hydroxypimeloyl-[acp] methyl ester <=> Enoylpimeloyl-[acp] methyl ester + H2O (R10121, EC 4.2.1.59). Catalysed by 3-hydroxyacyl-[acyl-carrier-protein] dehydratase: fabZ.
Step 9: Enoylpimeloyl-[acp] methyl ester => Pimeloyl-[acyl-carrier protein] methyl ester. Enoylpimeloyl-[acp] methyl ester + NADPH + H+ <=> Pimeloyl-[acyl-carrier protein] methyl ester + NADP+ (R10122, EC 1.3.1.10). Catalysed by enoyl-[acyl-carrier protein] reductase I: fabI.
Step 10: Pimeloyl-[acyl-carrier protein] methyl ester => Pimeloyl-[acyl-carrier protein]. Reaction R09725.

[Further reactions]
Dethiobiotin => Biotin. Dethiobiotin + Sulfur donor + 2 S-Adenosyl-L-methionine + 2 e- + 2 H+ <=> Biotin + 2 L-Methionine + 2 5'-Deoxyadenosine (R01078, EC 2.8.1.6). Catalysed by biotin synthase: bioB (H9K76_11120).

The pathway described above: Biotin metabolism - Diaphorobacter ruginosibacter
KEGG pathway drg00780
Class: Metabolism > Metabolism of cofactors and vitamins
